# Pathways in cancer - Trachypithecus francoisi (Francois's langur) (part 1 of 2)
KEGG pathway tfn05200
Organism: Trachypithecus francoisi (Francois's langur) (Eukaryotes > Animals > Mammals > Primates)
Genes are placed on KEGG's reference pathway by orthology. The organism may not use every step.
Class: Human Diseases > Cancer: overview

Interactions and regulation (reference wiring, genes placed by orthology)
* Testosterone activates AR/117083296 [AR].
* Dihydrotestosterone activates AR/117083296 [AR].
* The complex of AR/117083296 [AR] + HSP90AB1 group (HSP90AB1, HSP90AA1, HSP90B1, 117069698 [HSP90A], 117082707 [HSP90A], 117074457 [HSP90A]) activates AR/117083296 [AR].
* Progesterone/Flutamide/Estradiol-17beta activates AR/117083296 [AR].
* Cholesterol binds SHH.
* SHH inhibits PTCH1.
* PTCH1 inhibits SMO.
* SMO activates SUFU.
* SUFU has lost its interaction with GLI1/GLI2/GLI3.
* GLI1/GLI2/GLI3 induces expression of BMP2/BMP4, GLI1, WNT1 group (WNT1, WNT2, WNT2B, WNT3A, WNT3, WNT4, WNT5B, WNT5A, WNT6, WNT7B, WNT7A, WNT8A, WNT8B, WNT9A, WNT9B, WNT10B, WNT10A, WNT11, WNT16, 117067034 [WNT3]), HHIP and PTCH1/PTCH2.
* JAG1/JAG2 activates NOTCH1 group (NOTCH1, NOTCH2, NOTCH3, NOTCH4).
* NOTCH1 group induces expression of ERBB2, HES1/HES5, HEY1/HEY2/HEYL and FLT4.
* DLL1/DLL4/DLL3 activates NOTCH1 group.
* Fumarate inhibits EGLN3/EGLN2/EGLN1.
* EGLN3/EGLN2/EGLN1 has lost its interaction with HIF1A/EPAS1.
* HIF1A/EPAS1 induces expression of SLC2A1, VEGFA group (VEGFA, PGF, VEGFC, VEGFD), PDGFB, TGFB1/TGFB2/TGFB3 and TGFA.
* HIF1A/EPAS1 binds ARNT/ARNT2 and EP300/CREBBP.
* The complex of ELOB/117079944 [ELOB] + ELOC group (ELOC, 117061988 [ELOC], 117073108 [ELOC], 117082523 [ELOC], 117092213 [ELOC]) + VHLL/VHL + CUL2/117082978 [CUL2] + RBX1 has lost its interaction with HIF1A/EPAS1.
* Acrolein inhibits KEAP1.
* KEAP1 inhibits NFE2L2.
* NFE2L2 induces expression of HMOX1, NQO1, MGST1 group (MGST1, MGST3, GSTO2, GSTO1, GSTM3, GSTM4, GSTT2B, MGST2, GSTP1, 117078076 [GST], 117087357 [GST], 117087358 [GST], 117087359 [GST], 117087887 [GST], 117096564 [GST], 117070174 [GST], 117088539 [GST], 117089797 [GST], 117062130 [GST], 117075950 [GST], 117075953 [GST], 117076051 [GST], 117076337 [GST], 117094970 [GST]) and TXNRD3 group (TXNRD3, TXNRD2, TXNRD1, 117081616 [TXNRD]).
* 4-Hydroxynonenal inhibits KEAP1.
* Superoxide inhibits KEAP1.
* Hydrogen peroxide inhibits KEAP1.
* Hydroperoxyl radical inhibits KEAP1.
* Hydroxyl radical inhibits KEAP1.
* FASLG activates FAS.
* FAS activates FADD.
* FADD activates CASP8.
* CASP8 activates BID.
* BID acts indirectly on 117078921 [CYC] group (117078921 [CYC], 117078953 [CYC], 117096842 [CYC], 117079868 [CYC], 117097957 [CYC], 117098492 [CYC], 117080718 [CYC], 117072525 [CYC], 117072825 [CYC], 117081557 [CYC], 117083033 [CYC], 117093380 [CYC]).
* 117078921 [CYC] group activates CASP9.
* 117078921 [CYC] group binds APAF1.
* CASP9 activates CASP3 group (CASP3, CASP7, 117083313 [CASP3], 117075139 [CASP3]).
* TGFB1/TGFB2/TGFB3 activates the complex of TGFBR1 + TGFBR2.
* The complex of TGFBR1 + TGFBR2 has lost its interaction with SMAD2/SMAD3.
* SMAD2/SMAD3 binds SMAD4.
* CASP3/117083313 [CASP3]/117075139 [CASP3] activates 117063884 [DCC].
* 117063884 [DCC] has lost its interaction with the complex of CASP9 + APPL1.
* The complex of CASP9 + APPL1 has lost its interaction with CASP3/117083313 [CASP3]/117075139 [CASP3].
* AR/117083296 [AR] induces expression of 117091652 [KLK3].
* KIF7 binds SUFU.
* Nitric oxide inhibits KEAP1.
* BCL2L1 inhibits BAX and BAK1/117096195 [BAK].
* BAK1/117096195 [BAK] activates 117078921 [CYC] group.
* BAX activates 117078921 [CYC] group.
* PMAIP1 inhibits BCL2.
* BCL2 inhibits BAX.
* BAD inhibits BCL2.
* BBC3 inhibits BCL2.
* BCL2L11 inhibits BCL2.
* MECOM activates the complex of CTBP2/CTBP1 + HDAC2/HDAC1/117094391 [HDAC1_2].
* WNT1 group activates the complex of FZD1 group (FZD1, FZD7, FZD2, FZD3, FZD4, FZD8, FZD5, FZD6, FZD10, FZD9) + LRP5/LRP6.
* The complex of FZD1 group + LRP5/LRP6 activates DVL3/DVL1/DVL2.
* DVL3/DVL1/DVL2 inhibits GSK3B.
* GSK3B has lost its interaction with CTNNB1.
* CTNNB1 activates TCF7 group (TCF7, TCF7L1, TCF7L2, LEF1).
* TCF7 group induces expression of BIRC5, MYC and CCND1.
* F2 activates F2R group (F2R, F2RL3, LPAR1, LPAR2, LPAR3, LPAR4, LPAR5, LPAR6, AGTR1, 117080883 [LPAR1]) and CXCR4.
* AGT activates F2R group and CXCR4.
* FRAT2/117069266 [FRAT1] binds DVL3/DVL1/DVL2.
* RUNX1/MECOM activates the complex of CTBP2/CTBP1 + HDAC2/HDAC1/117094391 [HDAC1_2].
* Prostaglandin E2 activates PTGER1 group (PTGER1, PTGER2, PTGER3, PTGER4).
* CXCL12 activates CXCR4.
* 1-Acyl-sn-glycerol 3-phosphate activates F2R group and CXCR4.
* CDKN2A has lost its interaction with MDM2.
* MDM2 inhibits TP53.
* TP53 has lost its interaction with CDKN1A, GADD45G/GADD45A/GADD45B, BAK1/117096195 [BAK], POLK, BAX and DDB2.
* CDKN1A inhibits the complex of CCND1/CCND2/CCND3 + CDK4/CDK6.
* The complex of CCND1/CCND2/CCND3 + CDK4/CDK6 phosphorylates RB1.
* RB1 dissociates from E2F1/E2F2/E2F3.
* COL4A6 group (COL4A6, COL4A2, COL4A1, COL4A3, COL4A4, COL4A5, LAMA2, LAMA1, LAMA5, LAMA4, LAMB1, LAMB2, LAMB3, LAMB4, LAMC1, LAMC2, LAMC3, FN1, 117064051 [LAMA3_5]) activates the complex of ITGB1 + ITGA2 group (ITGA2, ITGA2B, ITGA3, ITGA6, ITGAV).
* The complex of ITGB1 + ITGA2 group activates PTK2.
* PTK2 activates PIK3CA group (PIK3CA, PIK3CB, PIK3CD, PIK3R1, PIK3R3, PIK3R2).
* PIK3CA group activates Phosphatidylinositol-3,4,5-trisphosphate.
* Phosphatidylinositol-3,4,5-trisphosphate activates AKT1/AKT2/AKT3.
* AKT1/AKT2/AKT3 inhibits GSK3B, CASP9, BAD, FOXO1, CDKN1B and CDKN1A by phosphorylation.
* AKT1/AKT2/AKT3 activates CHUK/IKBKB/IKBKG, MTOR and MDM2 by phosphorylation.
* CHUK/IKBKB/IKBKG phosphorylates NFKBIA.
* NFKBIA dissociates from NFKB1/NFKB2/RELA.
* NFKB1/NFKB2/RELA induces expression of PTGS2, NOS2, BCL2, BIRC3 group (BIRC3, BIRC2, XIAP, BIRC7), BCL2L1, TRAF1 group (TRAF1, TRAF2, TRAF3, TRAF4, TRAF5, TRAF6, 117066115 [TRAF4]) and CCND1.
* MTOR activates RPS6KB2/RPS6KB1 by phosphorylation.
* BAD inhibits BCL2L1.
* F2 activates EDNRA/EDNRB/117071446 [BDKRB2].
* EDNRA/EDNRB/117071446 [BDKRB2] activates GNAQ/GNA11.
* GNAQ/GNA11 activates PLCB2 group (PLCB2, PLCB3, PLCB4, PLCB1).
* PLCB2 group activates D-myo-Inositol 1,4,5-trisphosphate, Diacylglycerol and Calcium cation.
* Calcium cation activates RASGRP1 group (RASGRP1, RASGRP2, RASGRP3, RASGRP4).
* RASGRP1 group activates HRAS/NRAS.
* HRAS/NRAS activates ARAF group (ARAF, BRAF, RAF1, 117084479 [RAF1]), PIK3CA group, RASSF1 and RALGDS/117087293 [RALGDS].
* ARAF group activates MAP2K1/MAP2K2 by phosphorylation.
* MAP2K1/MAP2K2 activates MAPK3/MAPK1 by phosphorylation.
* MAPK3/MAPK1 activates JUN, FOS, MYC, ETS1 and RPS6KA5 by phosphorylation.
* MYC induces expression of VEGFA group, CXCL8, MMP1/MMP2/MMP9, CCND1 and CDK4.
* FOS induces expression of VEGFA group, CXCL8, MMP1/MMP2/MMP9, CCND1 and CDK4.
* JUN induces expression of VEGFA group, CXCL8, MMP1/MMP2/MMP9, CCND1 and CDK4.
* RPS6KA5 induces expression of MYC.
* ETS1 induces expression of VEGFA group, MMP1/MMP2/MMP9, CXCL8, CCND1 and CDK4.
* RASSF1 has lost its interaction with STK4 and CCND1.
* RALGDS/117087293 [RALGDS] activates RALA/RALB and RAC1 group (RAC1, RAC2, RAC3, RHOA, 117085754 [RAC1]).
* RAC1 group acts indirectly on MAPK8/MAPK9/MAPK10.
* RALA/RALB activates RALBP1/117089561 [RALBP1] and PLD1/PLD2.
* PLD1/PLD2 activates Phosphatidate.
* RALBP1/117089561 [RALBP1] inhibits CDC42 group (CDC42, RAC1, RAC2, RAC3, 117063724 [CDC42], 117085754 [RAC1]).
* Diacylglycerol activates PRKCA/PRKCB/PRKCG and RASGRP1 group.
* KNG1 activates EDNRA/EDNRB/117071446 [BDKRB2].
* EDN1 activates EDNRA/EDNRB/117071446 [BDKRB2].
* BCR/ABL1 activates STAT5A/117066965 [STAT5B] and GRB2.
* BCR/ABL1 activates the complex of CRKL/CRK + CBL by phosphorylation.
* The complex of CRKL/CRK + CBL activates PIK3CA group.
* STAT5A/117066965 [STAT5B] induces expression of BCL2L1 and PIM1/PIM2.
* GRB2 activates SOS2/SOS1.
* SOS2/SOS1 activates HRAS/NRAS.
* PTEN has lost its interaction with Phosphatidylinositol-3,4,5-trisphosphate.
* NKX3-1 has lost its interaction with AKT1/AKT2/AKT3.
* CDKN2A has lost its interaction with the complex of CCND1/CCND2/CCND3 + CDK4/CDK6.
* TERT activates DNA.
* The complex of MYC + MAX inhibits ZBTB17.
* The complex of MYC + MAX induces expression of CKS2 group (CKS2, CKS1B, 117071155 [CKS1], 117080776 [CKS1], 117076351 [CKS1]).
* ZBTB17 induces expression of CDKN2B.
* CDKN2B inhibits the complex of CCND1/CCND2/CCND3 + CDK4/CDK6.
* CKS2 group activates the complex of SKP2 + SKP1 group (SKP1, CUL1, RBX1, 117069498 [SKP1], 117090435 [SKP1]).
* The complex of SKP2 + SKP1 group inhibits CDKN1B.
* CDKN1B inhibits the complex of CDK2 + CCNE2/CCNE1.
* The complex of CDK2 + CCNE2/CCNE1 phosphorylates RB1.
* AGT activates EDNRA/EDNRB/117071446 [BDKRB2].
* IL2 group (IL2, IL3, IL4, IL5, IL6, IL7, IL12A, IL12B, IL13, IL15, IL23A, EPO, IFNA2, IFNA8, IFNG, 117098645 [IFNA], 117098649 [IFNA], 117098650 [IFNA], 117098651 [IFNA], 117099353 [IFNA], 117099354 [IFNA], 117099357 [IFNA]) activates IL2RA group (IL2RA, IL2RB, IL2RG, IL3RA, IL4R, CSF2RB, IL5RA, IL6R, IL6ST, IL7R, IL12RB1, IL12RB2, IL13RA1, IL15RA, IL23R, EPOR, IFNAR1, IFNAR2, IFNGR1, IFNGR2).
* IL2RA group activates JAK1/JAK2/JAK3.
* JAK1/JAK2/JAK3 activates STAT3, STAT1, STAT5A/117066965 [STAT5B] and STAT2/STAT4/STAT6 by phosphorylation.
* STAT3 induces expression of VEGFA group.
* STAT1 induces expression of VEGFA group.
* TGFA activates EGFR.
* EGFR activates PIK3CA group, JAK1/JAK2/JAK3 and PLCG1/PLCG2.
* PLCG1/PLCG2 activates Diacylglycerol and Calcium cation.
* PRKCA/PRKCB/PRKCG activates ARAF group and ELK1/117080423 [ELK1].
* PRKCA/PRKCB/PRKCG acts indirectly on HRAS/NRAS.
* Calcium cation activates PRKCA/PRKCB/PRKCG and CALML4 group (CALML4, CALM2, CALM1, CALM3, CALML3, CALML5, CALML6, 117069878 [CALM], 117079553 [CALM], 117070827 [CALM], 117095064 [CALM]).
* CALML4 group activates CAMK2G group (CAMK2G, CAMK2B, CAMK2A, CAMK2D).
* CAMK2G group indirectly activates HRAS/NRAS.
* PDGFA/PDGFB activates PDGFRA/PDGFRB.
* PDGFRA/PDGFRB activates PLCG1/PLCG2, GRB2 and PIK3CA group.
* IGF1/IGF2 activates IGF1R.
* IGF1R activates PLCG1/PLCG2, GRB2 and PIK3CA group.
* KITLG activates KIT.
* KIT activates PIK3CA group and GRB2.
* FLT3LG activates FLT3.
* FLT3 activates PIK3CA group and GRB2.
* EGF activates EGFR.
* ERBB2 activates PIK3CA group and JAK1/JAK2/JAK3.
* EML4/ALK activates JAK1/JAK2/JAK3 and PIK3CA group.
* EML4/ALK indirectly activates HRAS/NRAS.
* RASSF5 binds RASSF1.
* HGF activates MET.
* MET activates GRB2.
* FGF1 group (FGF1, FGF2, FGF3, FGF7, FGF4, FGF6, FGF10, FGF22, FGF20, FGF18, FGF9, FGF17, FGF5, FGF8, FGF16, FGF19, FGF21, FGF23) activates FGFR1 group (FGFR1, FGFR2, FGFR3, FGFR4).
* FGFR1 group activates GRB2.
* NTRK1 group (NTRK1, TPR, TFG, 117089706 [TPM3], 117090245 [TPM3], 117093642 [TPM3]) acts indirectly on HRAS/NRAS.
* RET/CCDC6/NCOA4 acts indirectly on HRAS/NRAS.
* RASSF1 has lost its interaction with HRAS/NRAS.
* DAPK2/DAPK1/DAPK3 has lost its interaction with MAPK3/MAPK1.
* PAX8/PPARG binds RXRA/RXRB/RXRG.
* Estradiol-17beta binds the complex of NCOA1/NCOA3 + FOS/JUN/SP1 + ESR1/ESR2.
* The complex of NCOA1/NCOA3 + FOS/JUN/SP1 + ESR1/ESR2 induces expression of CCND1, MYC and PPARD.
* ZBTB16/RARA induces expression of JUP and CCNA1/CCNA2.
* JUP induces expression of PPARD, MYC and CCND1.
* JUP binds TCF7 group.
* PML/RARA inhibits SPI1.
* PML/RARA induces expression of JUP and CCNA1/CCNA2.
* SPI1 has lost its interaction with CSF3R/117087217 [CSF3R], CSF2RA and CSF1R.
* RUNX1/RUNX1T1 inhibits SPI1 and CEBPA.
* RUNX1/RUNX1T1 induces expression of JUP.
* RUNX1/RUNX1T1 has lost its interaction with CSF1R.
* CEBPA has lost its interaction with CSF3R/117087217 [CSF3R], IL6, E2F1/E2F2/E2F3 and MYC.
* RUNX1 has lost its interaction with CSF1R.
* EML4/ALK activates PLCG1/PLCG2.
* Retinoate/9-cis-Retinoic acid has lost its interaction with the complex of RARB + RXRA/RXRB/RXRG.
* Estradiol-17beta binds ESR1/ESR2.

Genes
* 117063884: netrin receptor DCC [K06765]
* 117083313: caspase-3-like isoform X1 [K02187; EC 3.4.22.56]
* 117075139: caspase-3-like isoform X1 [K02187; EC 3.4.22.56]
* CASP3 (117086196): caspase-3 isoform X1 [K02187; EC 3.4.22.56]
* CASP9 (117093253): caspase-9 isoform X1 [K04399; EC 3.4.22.62]
* APPL1 (117083029): DCC-interacting protein 13-alpha isoform X1 [K08733]
* CDH1 (117087958): cadherin-1 isoform X1 [K05689]
* CTNNB1 (117083938): catenin beta-1 isoform X1 [K02105]
* CTNNA2 (117062099): catenin alpha-2 isoform X1 [K05691]
* CTNNA3 (117082678): catenin alpha-3 [K05691]
* CTNNA1 (117065792): catenin alpha-1 [K05691]
* AXIN1 (117097916): axin-1 isoform X1 [K02157]
* AXIN2 (117067402): axin-2 isoform X1 [K04385]
* APC (117064818): adenomatous polyposis coli protein isoform X1 [K02085]
* APC2 (117076657): adenomatous polyposis coli protein 2 isoform X1 [K02085]
* GSK3B (117083458): glycogen synthase kinase-3 beta isoform X1 [K03083; EC 2.7.11.26]
* TCF7 (117065864): transcription factor 7 isoform X1 [K02620]
* TCF7L1 (117062119): transcription factor 7-like 1 [K04490]
* TCF7L2 (117066750): transcription factor 7-like 2 isoform X1 [K04491]
* LEF1 (117085762): lymphoid enhancer-binding factor 1 isoform X1 [K04492]
* BIRC5 (117066766): baculoviral IAP repeat-containing protein 5 [K08731]
* MYC (117078846): myc proto-oncogene protein [K04377]
* CCND1 (117081518): G1/S-specific cyclin-D1 [K04503]
* WNT1 (117090185): proto-oncogene Wnt-1 [K03209]
* WNT2 (117072941): protein Wnt-2 [K00182]
* WNT2B (117076502): protein Wnt-2b [K00182]
* WNT3A (117074535): protein Wnt-3a [K00312]
* 117067034: wingless-type MMTV integration site family, member 3 [K00312]
* WNT3 (117067470): proto-oncogene Wnt-3 [K00312]
* WNT4 (117093159): protein Wnt-4 [K00408]
* WNT5B (117090718): protein Wnt-5b isoform X1 [K00444]
* WNT5A (117083018): protein Wnt-5a isoform X1 [K00444]
* WNT6 (117094509): protein Wnt-6 [K00445]
* WNT7B (117096327): protein Wnt-7b [K00572]
* WNT7A (117083292): protein Wnt-7a [K00572]
* WNT8A (117064599): protein Wnt-8a [K00714]
* WNT8B (117068492): protein Wnt-8b [K00714]
* WNT9A (117074665): protein Wnt-9a [K01064]
* WNT9B (117067211): protein Wnt-9b [K01064]
* WNT10B (117090187): protein Wnt-10b [K01357]
* WNT10A (117094507): protein Wnt-10a [K01357]
* WNT11 (117080124): protein Wnt-11 [K01384]
* WNT16 (117073269): protein Wnt-16 [K01558]
* FZD1 (117072635): frizzled-1 [K02432]
* FZD7 (117094645): frizzled-7 [K02432]
* FZD2 (117066878): frizzled-2 [K02235]
* FZD3 (117094272): frizzled-3 isoform X1 [K02329]
* FZD4 (117081165): frizzled-4 isoform X1 [K02354]
* FZD8 (117088210): frizzled-8 [K02375]
* FZD5 (117094596): frizzled-5 [K02375]
* FZD6 (117078854): frizzled-6 isoform X1 [K02376]
* FZD10 (117089178): frizzled-10 [K02842]
* FZD9 (117073094): frizzled-9 [K02842]
* LRP5 (117079885): low-density lipoprotein receptor-related protein 5 isoform X1 [K03068]
* LRP6 (117090502): low-density lipoprotein receptor-related protein 6 [K03068]
* DVL3 (117083812): segment polarity protein dishevelled homolog DVL-3 isoform X1 [K02353]
* DVL1 (117093472): segment polarity protein dishevelled homolog DVL-1 isoform X1 [K02353]
* DVL2 (117067800): segment polarity protein dishevelled homolog DVL-2 [K02353]
* 117069266: frequently rearranged in advanced T-cell lymphomas 1 [K03069]
* FRAT2 (117069095): LOW QUALITY PROTEIN: GSK-3-binding protein FRAT2 [K03096]
* F2 (117081636): prothrombin [K01313; EC 3.4.21.5]
* AGT (117074039): angiotensinogen [K09821]
* F2R (117065283): proteinase-activated receptor 1 isoform X1 [K03914]
* F2RL3 (117074734): proteinase-activated receptor 4 [K04236]
* LPAR1 (117098844): lysophosphatidic acid receptor 1 isoform X1 [K04289]
* 117080883: LOW QUALITY PROTEIN: lysophosphatidic acid receptor 1-like [K04289]
* LPAR2 (117076639): lysophosphatidic acid receptor 2 [K04291]
* LPAR3 (117092176): lysophosphatidic acid receptor 3 isoform X1 [K04294]
* LPAR4 (117077340): lysophosphatidic acid receptor 4 [K04275]
* LPAR5 (117090633): lysophosphatidic acid receptor 5 [K08390]
* LPAR6 (117063259): lysophosphatidic acid receptor 6 [K04273]
* AGTR1 (117084057): type-1 angiotensin II receptor [K04166]
* GNA12 (117073210): guanine nucleotide-binding protein subunit alpha-12 isoform X1 [K04346]
* GNA13 (117067409): guanine nucleotide-binding protein subunit alpha-13 [K04639]
* ARHGEF12 (117081632): rho guanine nucleotide exchange factor 12 isoform X1 [K07532]
* ARHGEF11 (117076436): rho guanine nucleotide exchange factor 11 isoform X1 [K12331]
* ARHGEF1 (117075630): rho guanine nucleotide exchange factor 1 isoform X1 [K12330]
* PLEKHG5 (117093396): pleckstrin homology domain-containing family G member 5 isoform X1 [K19464]
* RHOA (117081433): transforming protein RhoA [K04513]
* ROCK1 (117064083): rho-associated protein kinase 1 isoform X1 [K04514; EC 2.7.11.39]
* ROCK2 (117062719): rho-associated protein kinase 2 isoform X1 [K17388; EC 2.7.11.39]
* CXCL12 (117082122): stromal cell-derived factor 1 isoform X1 [K10031]
* CXCR4 (117095065): C-X-C chemokine receptor type 4 [K04189]
* GNAI1 (117072581): guanine nucleotide-binding protein G(i) subunit alpha-1 [K04630]
* GNAI2 (117081788): guanine nucleotide-binding protein G(i) subunit alpha-2 [K04630]
* GNAI3 (117075132): guanine nucleotide-binding protein G(i) subunit alpha [K04630]
* PTGER1 (117076274): prostaglandin E2 receptor EP1 subtype [K04258]
* PTGER2 (117069645): prostaglandin E2 receptor EP2 subtype [K04259]
* PTGER3 (117092092): prostaglandin E2 receptor EP3 subtype isoform X1 [K04260]
* PTGER4 (117065052): prostaglandin E2 receptor EP4 subtype [K04261]
* 117068997: neuroendocrine secretory protein 55 [K04632]
* 117069000: guanine nucleotide-binding protein G(s) subunit alpha isoform X1 [K04632]
* ADCY1 (117073333): adenylate cyclase type 1 isoform X1 [K08041; EC 4.6.1.1]
* ADCY2 (117064735): adenylate cyclase type 2 isoform X1 [K08042; EC 4.6.1.1]
* ADCY3 (117062665): adenylate cyclase type 3 isoform X1 [K08043; EC 4.6.1.1]
* ADCY4 (117069900): adenylate cyclase type 4 isoform X1 [K08044; EC 4.6.1.1]
* ADCY5 (117083400): adenylate cyclase type 5 [K08045; EC 4.6.1.1]
* ADCY6 (117090196): adenylate cyclase type 6 [K08046; EC 4.6.1.1]
* ADCY7 (117087765): adenylate cyclase type 7 isoform X1 [K08047; EC 4.6.1.1]
* ADCY8 (117079299): LOW QUALITY PROTEIN: adenylate cyclase type 8 [K08048; EC 4.6.1.1]
* ADCY9 (117097725): adenylate cyclase type 9 isoform X1 [K08049; EC 4.6.1.1]
* PRKACG (117098498): cAMP-dependent protein kinase catalytic subunit gamma [K04345; EC 2.7.11.11]
* PRKACB (117092158): cAMP-dependent protein kinase catalytic subunit beta isoform X1 [K04345; EC 2.7.11.11]
* PRKACA (117074523): cAMP-dependent protein kinase catalytic subunit alpha isoform X1 [K04345; EC 2.7.11.11]
* GNB1 (117093437): guanine nucleotide-binding protein G(I)/G(S)/G(T) subunit beta-1 [K04536]
* GNB2 (117072288): guanine nucleotide-binding protein G(I)/G(S)/G(T) subunit beta-2 [K04537]
* GNB3 (117090616): guanine nucleotide-binding protein G(I)/G(S)/G(T) subunit beta-3 [K07825]
* GNB4 (117083766): guanine nucleotide-binding protein subunit beta-4 [K04538]
* GNB5 (117070643): guanine nucleotide-binding protein subunit beta-5 [K04539]
* GNG2 (117069650): guanine nucleotide-binding protein G(I)/G(S)/G(O) subunit gamma-2 isoform X1 [K07826]
* GNG3 (117081093): guanine nucleotide-binding protein G(I)/G(S)/G(O) subunit gamma-3 [K04540]
* GNG4 (117075268): guanine nucleotide-binding protein G(I)/G(S)/G(O) subunit gamma-4 isoform X1 [K04541]
* 117079628: guanine nucleotide-binding protein G(I)/G(S)/G(O) subunit gamma-5-like [K04542]
* 117098113: guanine nucleotide-binding protein G(I)/G(S)/G(O) subunit gamma-5-like [K04542]
* 117062877: guanine nucleotide-binding protein G(I)/G(S)/G(O) subunit gamma-5-like [K04542]
* GNG5 (117092172): guanine nucleotide-binding protein G(I)/G(S)/G(O) subunit gamma-5 [K04542]
* 117085990: guanine nucleotide-binding protein G(I)/G(S)/G(O) subunit gamma-5-like [K04542]
* GNG7 (117075701): guanine nucleotide-binding protein G(I)/G(S)/G(O) subunit gamma-7 [K04543]
* GNG8 (117091448): guanine nucleotide-binding protein G(I)/G(S)/G(O) subunit gamma-8 [K04544]
* 117070184: guanine nucleotide-binding protein G(I)/G(S)/G(O) subunit gamma-10-like [K04545]
* 117098624: guanine nucleotide-binding protein G(I)/G(S)/G(O) subunit gamma-10-like [K04545]
* GNG10 (117098837): guanine nucleotide-binding protein G(I)/G(S)/G(O) subunit gamma-10 [K04545]
* GNG11 (117072627): guanine nucleotide-binding protein G(I)/G(S)/G(O) subunit gamma-11 [K04546]
* GNG12 (117092073): guanine nucleotide-binding protein G(I)/G(S)/G(O) subunit gamma-12 [K04347]
* GNG13 (117097878): guanine nucleotide-binding protein G(I)/G(S)/G(O) subunit gamma-13 [K04547]
* GNGT1 (117072272): guanine nucleotide-binding protein G(T) subunit gamma-T1 [K04548]
* GNGT2 (117067187): guanine nucleotide-binding protein G(I)/G(S)/G(O) subunit gamma-T2 [K04549]
* COL4A6 (117078318): LOW QUALITY PROTEIN: collagen alpha-6(IV) chain [K06237]
* COL4A2 (117063510): collagen alpha-2(IV) chain [K06237]
* COL4A1 (117063511): collagen alpha-1(IV) chain [K06237]
* COL4A3 (117094430): collagen alpha-3(IV) chain isoform X1 [K06237]
* COL4A4 (117094436): collagen alpha-4(IV) chain isoform X1 [K06237]
* COL4A5 (117077535): LOW QUALITY PROTEIN: collagen alpha-5(IV) chain [K06237]
* LAMA2 (117097545): laminin subunit alpha-2 isoform X1 [K05637]
* LAMA1 (117064126): laminin subunit alpha-1 isoform X1 [K05637]
* LAMA5 (117069038): laminin subunit alpha-5 isoform X1 [K06240]
* 117064051: laminin, alpha 3/5 [K06240]
* LAMA4 (117096947): laminin subunit alpha-4 isoform X1 [K06241]
* LAMB1 (117073371): laminin subunit beta-1 isoform X1 [K05636]
* LAMB2 (117081297): laminin subunit beta-2 [K06243]
* LAMB3 (117075364): laminin subunit beta-3 [K06244]
* LAMB4 (117072853): laminin subunit beta-4 isoform X1 [K06245]
* LAMC1 (117076850): laminin subunit gamma-1 [K05635]
* LAMC2 (117074462): laminin subunit gamma-2 [K06246]
* LAMC3 (117073359): laminin subunit gamma-3 [K06247]
* FN1 (117094564): fibronectin isoform X1 [K05717]
* ITGA2 (117065104): integrin alpha-2 isoform X1 [K06481]
* ITGA2B (117066881): integrin alpha-IIb isoform X1 [K06476]
* ITGA3 (117067204): integrin alpha-3 isoform X1 [K06482]
* ITGA6 (117094852): integrin alpha-6 isoform X1 [K06485]
* ITGAV (117094753): integrin alpha-V isoform X1 [K06487]
* ITGB1 (117082160): integrin beta-1 isoform X1 [K05719]
* PTK2 (117079459): focal adhesion kinase 1 isoform X1 [K05725; EC 2.7.10.2]
* PIK3CA (117083761): phosphatidylinositol 4,5-bisphosphate 3-kinase catalytic subunit alpha isoform isoform X1 [K00922; EC 2.7.1.153]
* PIK3CB (117084122): phosphatidylinositol 4,5-bisphosphate 3-kinase catalytic subunit beta isoform [K00922; EC 2.7.1.153]
* PIK3CD (117093348): phosphatidylinositol 4,5-bisphosphate 3-kinase catalytic subunit delta isoform isoform X1 [K00922; EC 2.7.1.153]
* PIK3R1 (117065206): phosphatidylinositol 3-kinase regulatory subunit alpha isoform X1 [K02649]
* PIK3R3 (117092662): phosphatidylinositol 3-kinase regulatory subunit gamma isoform X1 [K02649]
* PIK3R2 (117075022): phosphatidylinositol 3-kinase regulatory subunit beta [K02649]
* PTEN (117086074): phosphatidylinositol 3,4,5-trisphosphate 3-phosphatase and dual-specificity protein phosphatase PTEN isoform X1 [K01110; EC 3.1.3.16, 3.1.3.48, 3.1.3.67]
* NKX3-1 (117093523): homeobox protein Nkx-3.1 [K09348]
* AKT1 (117071286): RAC-alpha serine/threonine-protein kinase [K04456; EC 2.7.11.1]
* AKT2 (117091956): RAC-beta serine/threonine-protein kinase isoform X1 [K04456; EC 2.7.11.1]
* AKT3 (117076331): RAC-gamma serine/threonine-protein kinase isoform X1 [K04456; EC 2.7.11.1]
* CHUK (117068535): inhibitor of nuclear factor kappa-B kinase subunit alpha isoform X1 [K04467; EC 2.7.11.10]
* IKBKB (117095630): inhibitor of nuclear factor kappa-B kinase subunit beta isoform X1 [K07209; EC 2.7.11.10]
* IKBKG (117078341): LOW QUALITY PROTEIN: NF-kappa-B essential modulator [K07210]
* NFKBIA (117069810): NF-kappa-B inhibitor alpha [K04734]
* NFKB1 (117085710): nuclear factor NF-kappa-B p105 subunit isoform X1 [K02580]
* NFKB2 (117067669): nuclear factor NF-kappa-B p100 subunit isoform X1 [K04469]
* RELA (117081405): transcription factor p65 [K04735]
* PTGS2 (117074573): prostaglandin G/H synthase 2 [K11987; EC 1.14.99.1]
* NOS2 (117067605): nitric oxide synthase, inducible [K13241; EC 1.14.13.39]
* BCL2 (117099723): apoptosis regulator Bcl-2 isoform X1 [K02161]
* BIRC3 (117080066): baculoviral IAP repeat-containing protein 3 isoform X1 [K16060]
* BIRC2 (117080067): baculoviral IAP repeat-containing protein 2 isoform X1 [K16060]
* XIAP (117077500): LOW QUALITY PROTEIN: E3 ubiquitin-protein ligase XIAP [K04725; EC 2.3.2.27]
* BIRC7 (117069100): baculoviral IAP repeat-containing protein 7 isoform X1 [K16061]
* BCL2L1 (117068616): bcl-2-like protein 1 isoform X1 [K04570]
* TRAF1 (117098744): TNF receptor-associated factor 1 [K03172]
* TRAF2 (117099135): TNF receptor-associated factor 2 isoform X1 [K03173; EC 2.3.2.27]
* TRAF3 (117071333): TNF receptor-associated factor 3 isoform X1 [K03174]
* 117066115: TNF receptor-associated factor 4-like [K09848]
* TRAF4 (117066440): TNF receptor-associated factor 4 [K09848]
* TRAF5 (117074021): TNF receptor-associated factor 5 [K09849]
* TRAF6 (117080232): TNF receptor-associated factor 6 [K03175; EC 2.3.2.27]
* MTOR (117093322): serine/threonine-protein kinase mTOR isoform X1 [K07203; EC 2.7.11.1]
* RPS6KB2 (117080241): ribosomal protein S6 kinase beta-2 isoform X1 [K04688; EC 2.7.11.1]
* RPS6KB1 (117067326): ribosomal protein S6 kinase beta-1 isoform X1 [K04688; EC 2.7.11.1]
* BAD (117080612): bcl2-associated agonist of cell death [K02158]
* FOXO1 (117097036): forkhead box protein O1 isoform X1 [K07201]
* MDM2 (117089769): E3 ubiquitin-protein ligase Mdm2 isoform X1 [K06643; EC 2.3.2.27]
* TP53 (117067758): cellular tumor antigen p53 isoform X1 [K04451]
* CDKN1B (117090495): cyclin-dependent kinase inhibitor 1B isoform X1 [K06624]
* CDKN1A (117087134): cyclin-dependent kinase inhibitor 1 [K06625]
* BCR (117095919): breakpoint cluster region protein isoform X1 [K08878; EC 2.7.11.1]
* ABL1 (117073329): tyrosine-protein kinase ABL1 isoform X1 [K06619; EC 2.7.10.2]
* CRKL (117096632): crk-like protein [K04438]
* CRK (117067958): adapter molecule crk isoform X1 [K04438]
* CBL (117081759): E3 ubiquitin-protein ligase CBL isoform X1 [K04707; EC 2.3.2.27]
* STAT5A (117066964): LOW QUALITY PROTEIN: signal transducer and activator of transcription 5A [K11223]
* 117066965: signal transducer and activator of transcription 5B isoform X1 [K11224]
* PIM1 (117087147): serine/threonine-protein kinase pim-1 [K04702; EC 2.7.11.1]
* PIM2 (117077491): LOW QUALITY PROTEIN: serine/threonine-protein kinase pim-2 [K08806; EC 2.7.11.1]
* KNG1 (117084346): kininogen-1 [K03898]
* EDN1 (117086734): endothelin-1 [K16366]
* 117071446: bradykinin receptor B2 [K03916]
* EDNRA (117085996): endothelin-1 receptor isoform X1 [K04197]
* EDNRB (117063659): endothelin receptor type B [K04198]
* GNAQ (117098435): guanine nucleotide-binding protein G(q) subunit alpha isoform X1 [K04634]
* GNA11 (117074394): guanine nucleotide-binding protein subunit alpha-11 [K04635]
* PLCB2 (117070870): 1-phosphatidylinositol 4,5-bisphosphate phosphodiesterase beta-2 isoform X1 [K05858; EC 3.1.4.11]
* PLCB3 (117080608): 1-phosphatidylinositol 4,5-bisphosphate phosphodiesterase beta-3 [K05858; EC 3.1.4.11]
* PLCB4 (117068469): 1-phosphatidylinositol 4,5-bisphosphate phosphodiesterase beta-4 isoform X1 [K05858; EC 3.1.4.11]
* PLCB1 (117068471): 1-phosphatidylinositol 4,5-bisphosphate phosphodiesterase beta-1 isoform X1 [K05858; EC 3.1.4.11]
